Organism: Hoylesella saccharolytica F0055. Proteins placed by automatic annotation (unreviewed entries).

Sub-pathway: L-threonine from L-aspartate
Step 1 of 5: aspartate kinase (EC 2.7.2.4). Genes: HMPREF9151_00330 (L1NJS8)
  L-aspartate + ATP = 4-phospho-L-aspartate + ADP [RHEA:23776]
Step 1 of 5: aspartate kinase (EC 2.7.2.4); homoserine dehydrogenase (EC 1.1.1.3). Genes: HMPREF9151_01931 (L1N5P2)
  L-aspartate + ATP = 4-phospho-L-aspartate + ADP [RHEA:23776]
  L-homoserine + NAD(+) = L-aspartate 4-semialdehyde + NADH + H(+) [RHEA:15757]
  L-homoserine + NADP(+) = L-aspartate 4-semialdehyde + NADPH + H(+) [RHEA:15761]
Step 2 of 5: aspartate-semialdehyde dehydrogenase (EC 1.2.1.11). Genes: asd (HMPREF9151_02210, L1N1U9)
  L-aspartate 4-semialdehyde + phosphate + NADP(+) = 4-phospho-L-aspartate + NADPH + H(+) [RHEA:24284]
Step 5 of 5: threonine synthase (EC 4.2.3.1). Genes: HMPREF9151_01929 (L1N5F0)
  O-phospho-L-homoserine + H2O = L-threonine + phosphate [RHEA:10840]

Pathway: L-threonine biosynthesis (amino-acid biosynthesis) in Hoylesella saccharolytica F0055.
